Organism: Crucibulum laeve. Proteins placed by automatic annotation (unreviewed entries).

Other members. Genes: BDQ12DRAFT_694060 (A0A5C3LH40), BDQ12DRAFT_648097 (A0A5C3M7J6), BDQ12DRAFT_648114 (A0A5C3M817), BDQ12DRAFT_678315 (A0A5C3M8T2), BDQ12DRAFT_99504 (A0A5C3MC86), BDQ12DRAFT_674626 (A0A5C3MCX7), BDQ12DRAFT_644804 (A0A5C3MDB4), BDQ12DRAFT_672875 (A0A5C3MGL5), BDQ12DRAFT_730740 (A0A5C3MH42), BDQ12DRAFT_647177 (A0A5C3MJB8), BDQ12DRAFT_702912 (A0A5C3MMB9), BDQ12DRAFT_641326 (A0A5C3MT73)

Pathway: protein ubiquitination (protein modification) in Crucibulum laeve.
